Ether lipid biosynthesis in Cyphomyrmex costatus

Class: Glycerolipid metabolism. Proteins placed by automatic annotation (unreviewed entries).

Member: alkylglycerone-phosphate synthase (EC 2.5.1.26). Genes: ALC62_14733 (A0A151I8K5)
  a long chain fatty alcohol + a 1-acylglycerone 3-phosphate = a 1-O-alkylglycerone 3-phosphate + a long-chain fatty acid + H(+) [RHEA:36171]
